# Propanoate metabolism - Candidatus Nitrospira allomarina
KEGG pathway nall00640
Organism: Candidatus Nitrospira allomarina (Prokaryotes > Bacteria > Nitrospirota > Nitrospira)
The steps and any description are KEGG's general ones. This genome's genes are matched to them by orthology.
Class: Metabolism > Carbohydrate metabolism

Reactions
* (R)-Methylmalonyl-CoA <=> Succinyl-CoA (R00833, EC 5.4.99.2). Catalysed by methylmalonyl-CoA mutase, N-terminal domain: PP769_13810.
* Oxaloacetate + Propanoyl-CoA <=> 2-Methylcitrate. 2-Methylcitrate + CoA <=> Propanoyl-CoA + Oxaloacetate + H2O (R00931, EC 2.3.3.5). Catalysed by 2-methylcitrate synthase: PP769_17875.
* 2-Methylcitrate => (Z)-But-2-ene-1,2,3-tricarboxylate. 2-Methylcitrate <=> (Z)-But-2-ene-1,2,3-tricarboxylate + H2O (R04424, EC 4.2.1.79). Catalysed by 2-methylcitrate dehydratase: PP769_13870.
* (Z)-But-2-ene-1,2,3-tricarboxylate <=> (2S,3R)-3-Hydroxybutane-1,2,3-tricarboxylate. (2S,3R)-3-Hydroxybutane-1,2,3-tricarboxylate <=> (Z)-But-2-ene-1,2,3-tricarboxylate + H2O (R04425, EC 4.2.1.99). Catalysed by aconitate hydratase A / 2-methylisocitrate dehydratase: PP769_02530.
* (2S,3R)-3-Hydroxybutane-1,2,3-tricarboxylate <=> Succinate. (2S,3R)-3-Hydroxybutane-1,2,3-tricarboxylate <=> Pyruvate + Succinate (R00409, EC 4.1.3.30). Catalysed by methylisocitrate lyase: prpB (PP769_13875).
* Propanoyl-CoA <=> Propionyladenylate. Propionyladenylate + CoA <=> AMP + Propanoyl-CoA (R00926, EC 6.2.1.1). Catalysed by acetyl-CoA synthetase: acs (PP769_14760).
* Propionyladenylate <=> Propanoate. ATP + Propanoate <=> Diphosphate + Propionyladenylate (R01354, EC 6.2.1.1). Catalysed by acetyl-CoA synthetase: acs.
* Propanoyl-CoA => 2-Oxobutanoate. 2 Oxidized ferredoxin + 2-Oxobutanoate + CoA <=> 2 Reduced ferredoxin + Propanoyl-CoA + CO2 + 2 H+ (R01199, EC 1.2.7.1). Catalysed by pyruvate ferredoxin oxidoreductase alpha subunit: PP769_02325, PP769_02605, porA (PP769_09420); pyruvate ferredoxin oxidoreductase beta subunit: PP769_02320, PP769_02625, PP769_09425; pyruvate ferredoxin oxidoreductase delta subunit: PP769_02310; pyruvate ferredoxin oxidoreductase gamma subunit: PP769_02315, PP769_02620, PP769_09415.
* Enzyme N6-(S-propyldihydrolipoyl)lysine => Enzyme N6-(dihydrolipoyl)lysine + Propanoyl-CoA. Propanoyl-CoA + Enzyme N6-(dihydrolipoyl)lysine <=> CoA + Enzyme N6-(S-propyldihydrolipoyl)lysine (R10998, EC 2.3.1.168). Catalysed by 2-oxoisovalerate dehydrogenase E2 component (dihydrolipoyl transacylase): PP769_13825.
* Enzyme N6-(dihydrolipoyl)lysine => Enzyme N6-(lipoyl)lysine. Enzyme N6-(dihydrolipoyl)lysine + NAD+ <=> Enzyme N6-(lipoyl)lysine + NADH + H+ (R07618, EC 1.8.1.4). Catalysed by dihydrolipoyl dehydrogenase: lpdA (PP769_15565).
* Propanoate <=> Propanoyl phosphate. ATP + Propanoate <=> ADP + Propanoyl phosphate (R01353, EC 2.7.2.1). Catalysed by acetate kinase: PP769_00995.
* Acetyl-CoA => Malonyl-CoA. ATP + Acetyl-CoA + HCO3- <=> ADP + Orthophosphate + Malonyl-CoA (R00742, EC 6.4.1.2). Catalysed by acetyl-CoA carboxylase, biotin carboxylase subunit: accC (PP769_17170); acetyl-CoA carboxylase carboxyl transferase subunit alpha: PP769_19160; acetyl-CoA carboxylase carboxyl transferase subunit beta: accD (PP769_12235); acetyl-CoA carboxylase biotin carboxyl carrier protein: accB (PP769_17175).
* Succinate <=> Succinyl-CoA. ATP + Succinate + CoA <=> ADP + Orthophosphate + Succinyl-CoA (R00405, EC 6.2.1.5). Catalysed by succinyl-CoA synthetase alpha subunit: sucD (PP769_02510); succinyl-CoA synthetase beta subunit: sucC (PP769_02515).

Modules complete in this genome
* Methylcitrate cycle (M00982)
